Organism: Elaeis guineensis
Source: MapMan bin assignment (PLAZA 5.0)

Genes assigned to this bin (1):
- p5.00_sc00122_p0034

MapMan bin: RNA biosynthesis > RNA polymerase II-dependent transcription > transcription initiation > TFIIh basal transcription factor complex > core module > component SSL2/XPB
Identifier: 15.3.3.5.1.3
Parent bin: RNA biosynthesis > RNA polymerase II-dependent transcription > transcription initiation > TFIIh basal transcription factor complex > core module
